abscisic acid biosynthesis

Organism: Tarenaya hassleriana
Source: SpiderflowerCyc enzyme list, placed on PMN pathways by enzyme name (computationally predicted pathway/genome database)

Identifier: PWY-695
Synonyms: ABA synthesis
Pathway class: Abscisic Acid Biosynthesis
Linked pathways: 2-cis-abscisate -> abscisic acid degradation to phaseic acid -> abscisic acid degradation by glucosylation
Expected taxonomic range: Embryophyta
Evidence in the reference record: experimental
References: PMID 15862093, 12692318

Summary (from the reference record of this pathway):
Abscisic acid was initially thought to induce abscission of leaves. Now, however, abscission is known to be regulated by ethylene. Accumulation of ABA during seed development has been associated with maturation of the seed, development of desiccation tolerance and suppression of vivipary. Rapid increases of ABA has also been linked to water stress-induced closure of stomata. (Buchanan et al, Biochemistry and Molecular Biology of Plants).

Reactions in order:
1. violaxanthin => trans-neoxanthin (EC 5.3.99.9; RXN1F-155)
   enzyme: neoxanthin synthase, encoded by LOC104805567
2. trans-neoxanthin => 9'-cis-neoxanthin (EC 5.2.1; RXN-8074)
   no enzyme is linked to this step in the database
3. 9'-cis-neoxanthin + dioxygen => 2-cis,4-trans-xanthoxin + (3S,5R,6R)-3,5-dihydroxy-6,7-didehydro-5,6-dihydro-12'-apo-β-caroten-12'-al (EC 1.13.11.51; RXN-698)
   enzyme: 9-cis-epoxycarotenoid dioxygenase, encoded by LOC104812288, LOC104814303, LOC104820653, LOC104822605, LOC104806131, LOC104806971, LOC104808725, LOC104810410
4. 2-cis,4-trans-xanthoxin + NAD+ => (+)-cis-abscisic aldehyde + NADH + H+ (EC 1.1.1.288; 1.1.1.288-RXN)
   enzyme: xanthoxin dehydrogenase, encoded by LOC104821959, LOC104824572, LOC104825652, LOC104826681, LOC104806091
5. (+)-cis-abscisic aldehyde + H2O + dioxygen => H+ + 2-cis-abscisate + hydrogen peroxide (EC 1.2.3.14; 1.2.3.14-RXN)
   no enzyme is linked to this step in the database

Genes (14): LOC104805567, LOC104812288, LOC104814303, LOC104820653, LOC104822605, LOC104806131, LOC104806971, LOC104808725, LOC104810410, LOC104821959, LOC104824572, LOC104825652, LOC104826681, LOC104806091
